MapMan bin: Protein homeostasis > proteolysis > metallopeptidase activities > M24-class aminopeptidase activities > methionyl aminopeptidase *(MAP2)
Species: Solanum tuberosum
Database: MapMan bin assignment (Mercator4 v7, UniTato)
Identifier: 19.3.6.9.3
Parent bin: Protein homeostasis > proteolysis > metallopeptidase activities > M24-class aminopeptidase activities

Genes assigned to this bin (1):
- Soltu.DM.01G002490
